Organism: Pan troglodytes

Ligands in cell-cell communication lists:
EDA: listed by ConnectomeDB2025; inferred from the human pair; PMID 11039935, 12270937

Receptor: EDA2R